# Lipid metabolism > glycerolipid synthesis > phosphatidylcholine > CDP-choline pathway > aminoalcohol phosphotransferase

Organism: Cyanidioschyzon merolae
Source: MapMan bin assignment (Mercator4 X4, Ensembl Plants 39)

Genes assigned to this bin (1):
- CYME_CMF133C (ethanolaminephosphotransferase)

Identifier: 5.2.3.1.3
Parent bin: Lipid metabolism > glycerolipid synthesis > phosphatidylcholine > CDP-choline pathway
